Organism: Mycolicibacterium elephantis DSM 44368. Proteins placed by automatic annotation (unreviewed entries).

Sub-pathway: L-glutamate from L-proline
Step 1 of 2: proline dehydrogenase (EC 1.5.5.2). Genes: MELE44368_20120 (A0A439DT97)
  L-proline + a quinone = (S)-1-pyrroline-5-carboxylate + a quinol + H(+) [RHEA:23784]
Step 2 of 2: L-glutamate gamma-semialdehyde dehydrogenase (EC 1.2.1.88). Genes: MELE44368_20115 (A0A439DTC6)
  L-glutamate 5-semialdehyde + NAD(+) + H2O = L-glutamate + NADH + 2 H(+) [RHEA:30235]

Pathway: L-proline degradation into L-glutamate (amino-acid degradation) in Mycolicibacterium elephantis DSM 44368.
